Organism: Brassica oleracea
Source: MapMan bin assignment (PLAZA 5.0)

Genes assigned to this bin (1):
- BolC2t06374H

MapMan bin: RNA processing > messenger ribonucleoparticle (mRNP) export > TREX/THO mRNP trafficking complex > THO subcomplex > component THOC1/HPR1
Identifier: 16.10.1.1.1
Parent bin: RNA processing > messenger ribonucleoparticle (mRNP) export > TREX/THO mRNP trafficking complex > THO subcomplex
